A KEGG organism pathway
Organism: Abyssicoccus albus (Prokaryotes > Bacteria > Bacilli > Abyssicoccus)
Derived from the reference map by orthology, which does not show that the pathway is active here.

Reactions
D-Glucose 1-phosphate => UDP-glucose. UTP + D-Glucose 1-phosphate <=> Diphosphate + UDP-glucose (R00289, EC 2.7.7.9). Catalysed by UTP--glucose-1-phosphate uridylyltransferase: BVH56_06340.
D-Glucose 1-phosphate <=> D-Glucose 6-phosphate (R08639, EC 5.4.2.2). Catalysed by phosphoglucomutase: BVH56_06645.
D-Glucose => D-Glucose 6-phosphate. ATP + D-Glucose <=> ADP + D-Glucose 6-phosphate (R00299, EC 2.7.1.2). Catalysed by glucokinase: BVH56_03715.
D-Glucose 6-phosphate <=> D-Fructose 6-phosphate (R00771, EC 5.3.1.9). Catalysed by glucose-6-phosphate isomerase: BVH56_06570.
alpha,alpha'-Trehalose 6-phosphate => D-Glucose + D-Glucose 6-phosphate. H2O + alpha,alpha'-Trehalose 6-phosphate <=> D-Glucose + D-Glucose 6-phosphate (R00837, EC 3.2.1.93). Catalysed by trehalose-6-phosphate hydrolase: BVH56_08630.
alpha,alpha-Trehalose => alpha,alpha'-Trehalose 6-phosphate. alpha,alpha-Trehalose + Protein N(pi)-phospho-L-histidine <=> alpha,alpha'-Trehalose 6-phosphate + Protein histidine (R02780, EC 2.7.1.201). Catalysed by sugar PTS system EIIA component: BVH56_04345; trehalose PTS system EIIBC or EIIBCA component: BVH56_08635.
Maltose => D-Glucose. Maltose + H2O <=> 2 D-Glucose (R00028, EC 3.2.1.20). Catalysed by alpha-glucosidase: BVH56_06150.
Maltose => Maltose 6'-phosphate. Protein N(pi)-phospho-L-histidine + Maltose <=> Protein histidine + Maltose 6'-phosphate (R04111, EC 2.7.1.208). Catalysed by sugar PTS system EIIA component: BVH56_04345.
Sucrose => D-Glucose + D-Fructose. Sucrose + H2O <=> D-Fructose + D-Glucose (R00801, EC 3.2.1.20, 3.2.1.26). Catalysed by alpha-glucosidase: BVH56_06150; beta-fructofuranosidase: BVH56_06950.
D-Fructose => D-Fructose 6-phosphate. ATP + D-Fructose <=> ADP + D-Fructose 6-phosphate (R00760, EC 2.7.1.4). Catalysed by fructokinase: BVH56_06945.
Sucrose => Sucrose 6-phosphate. Sucrose + Protein N(pi)-phospho-L-histidine <=> Sucrose 6-phosphate + Protein histidine (R00811, EC 2.7.1.211). Catalysed by sucrose PTS system EIIBCA or EIIBC component: BVH56_06940.
Sucrose 6-phosphate => D-Fructose + D-Glucose 6-phosphate. Sucrose 6-phosphate + H2O <=> D-Fructose + D-Glucose 6-phosphate (R03921, EC 3.2.1.26). Catalysed by beta-fructofuranosidase: BVH56_06950.

This pathway is Starch and sucrose metabolism - Abyssicoccus albus.
KEGG pathway sbac00500
Class: Metabolism > Carbohydrate metabolism
